Protein lipoylation via endogenous pathway in Paragemmobacter aquarius

Class: Protein modification. Proteins placed by automatic annotation (unreviewed entries).

Sub-pathway: protein N(6)-(lipoyl)lysine from octanoyl-[acyl-carrier-protein]
Step 1 of 2: lipoyl(octanoyl) transferase (EC 2.3.1.181). Genes: lipB (HYN69_11300, A0A2S0UMG6)
  octanoyl-[ACP] + L-lysyl-[protein] = N(6)-octanoyl-L-lysyl-[protein] + holo-[ACP] + H(+) [RHEA:17665]
Step 2 of 2: lipoyl synthase (EC 2.8.1.8). Genes: lipA (HYN69_08495, A0A2S0UL62)
  [[Fe-S] cluster scaffold protein carrying a second [4Fe-4S](2+) cluster] + N(6)-octanoyl-L-lysyl-[protein] + 2 oxidized [2Fe-2S]-[ferredoxin] + 2 S-adenosyl-L-methionine + 4 H(+) = [[Fe-S] cluster scaffold protein] + N(6)-[(R)-dihydrolipoyl]-L-lysyl-[protein] + 4 Fe(3+) + 2 hydrogen sulfide + 2 5'-deoxyadenosine + 2 L-methionine + 2 reduced [2Fe-2S]-[ferredoxin] [RHEA:16585]
